DNA replication in Trametes coccinea BRFM310

Class: Genetic information processing. Proteins placed by automatic annotation (unreviewed entries).

Member: ribonucleoside-diphosphate reductase (EC 1.17.4.1). Genes: PYCCODRAFT_1442083 (A0A1Y2J1Q7)
  a 2'-deoxyribonucleoside 5'-diphosphate + [thioredoxin]-disulfide + H2O = a ribonucleoside 5'-diphosphate + [thioredoxin]-dithiol [RHEA:23252]
